Organism: Cucumis sativus
Source: PlantRegMap
Method: promoter scan with the factor's binding motif, no further support

Genes with the motif in their promoter (407):
Cucsa.004170 Cucsa.005260 Cucsa.005300 Cucsa.005380 Cucsa.007210 Cucsa.010720 Cucsa.011790 Cucsa.012050 Cucsa.013000 Cucsa.025260 Cucsa.025380 Cucsa.026580 Cucsa.026620 Cucsa.027330 Cucsa.029860 Cucsa.029990 Cucsa.031200 Cucsa.032510 Cucsa.033160 Cucsa.034430 Cucsa.034520 Cucsa.034630 Cucsa.035860 Cucsa.036110 Cucsa.037050
Cucsa.037400 Cucsa.038810 Cucsa.042290 Cucsa.042570 Cucsa.043650 Cucsa.044710 Cucsa.045320 Cucsa.045560 Cucsa.045720 Cucsa.046240 Cucsa.046870 Cucsa.047170 Cucsa.049580 Cucsa.050130 Cucsa.050140 Cucsa.050530 Cucsa.051170 Cucsa.052680 Cucsa.053500 Cucsa.055620 Cucsa.056980 Cucsa.059660 Cucsa.059920 Cucsa.061550 Cucsa.061960
Cucsa.065480 Cucsa.065610 Cucsa.066270 Cucsa.067020 Cucsa.067660 Cucsa.069430 Cucsa.069830 Cucsa.073070 Cucsa.073250 Cucsa.075530 Cucsa.075770 Cucsa.075970 Cucsa.077960 Cucsa.079310 Cucsa.085590 Cucsa.085830 Cucsa.085930 Cucsa.086020 Cucsa.086110 Cucsa.087030 Cucsa.088390 Cucsa.089200 Cucsa.089230 Cucsa.090070 Cucsa.091370
Cucsa.091610 Cucsa.091620 Cucsa.091820 Cucsa.092120 Cucsa.092270 Cucsa.093700 Cucsa.095240 Cucsa.096430 Cucsa.098100 Cucsa.099390 Cucsa.099440 Cucsa.099510 Cucsa.100300 Cucsa.101800 Cucsa.102020 Cucsa.102120 Cucsa.102620 Cucsa.104290 Cucsa.104660 Cucsa.104730 Cucsa.105740 Cucsa.106480 Cucsa.107180 Cucsa.107760 Cucsa.107960
Cucsa.108070 Cucsa.113590 Cucsa.113620 Cucsa.114930 Cucsa.117030 Cucsa.117710 Cucsa.119490 Cucsa.119500 Cucsa.120310 Cucsa.120570 Cucsa.120910 Cucsa.121120 Cucsa.122290 Cucsa.122300 Cucsa.122330 Cucsa.122750 Cucsa.122760 Cucsa.124020 Cucsa.124510 Cucsa.124970 Cucsa.126170 Cucsa.126190 Cucsa.126250 Cucsa.126580 Cucsa.127430
Cucsa.127560 Cucsa.129330 Cucsa.130680 Cucsa.132850 Cucsa.133350 Cucsa.133620 Cucsa.134380 Cucsa.135930 Cucsa.136690 Cucsa.136750 Cucsa.136770 Cucsa.137390 Cucsa.137700 Cucsa.137710 Cucsa.138720 Cucsa.138760 Cucsa.139050 Cucsa.139130 Cucsa.139630 Cucsa.141660 Cucsa.141980 Cucsa.142370 Cucsa.142390 Cucsa.142400 Cucsa.143350
Cucsa.143960 Cucsa.144330 Cucsa.147820 Cucsa.147920 Cucsa.147950 Cucsa.148460 Cucsa.151380 Cucsa.151760 Cucsa.154470 Cucsa.155350 Cucsa.155970 Cucsa.156050 Cucsa.158620 Cucsa.160020 Cucsa.160490 Cucsa.160520 Cucsa.160760 Cucsa.161740 Cucsa.163040 Cucsa.164350 Cucsa.164580 Cucsa.164930 Cucsa.165180 Cucsa.165850 Cucsa.166340
Cucsa.166890 Cucsa.166900 Cucsa.168300 Cucsa.169140 Cucsa.172320 Cucsa.172920 Cucsa.173570 Cucsa.173580 Cucsa.175780 Cucsa.176110 Cucsa.176120 Cucsa.176240 Cucsa.176330 Cucsa.176600 Cucsa.176930 Cucsa.178450 Cucsa.178580 Cucsa.178750 Cucsa.178920 Cucsa.179440 Cucsa.179450 Cucsa.179800 Cucsa.180110 Cucsa.180150 Cucsa.180410
Cucsa.184720 Cucsa.191650 Cucsa.192120 Cucsa.192590 Cucsa.193270 Cucsa.195170 Cucsa.195760 Cucsa.196590 Cucsa.198260 Cucsa.198460 Cucsa.199070 Cucsa.205600 Cucsa.205660 Cucsa.207010 Cucsa.207590 Cucsa.212390 Cucsa.213560 Cucsa.218180 Cucsa.219240 Cucsa.219340 Cucsa.219720 Cucsa.220160 Cucsa.230740 Cucsa.232170 Cucsa.232490
Cucsa.232870 Cucsa.234800 Cucsa.236080 Cucsa.236540 Cucsa.237260 Cucsa.237690 Cucsa.237900 Cucsa.237970 Cucsa.238160 Cucsa.238370 Cucsa.238380 Cucsa.240200 Cucsa.241380 Cucsa.242590 Cucsa.245440 Cucsa.245770 Cucsa.247800 Cucsa.248600 Cucsa.249290 Cucsa.250170 Cucsa.251610 Cucsa.252840 Cucsa.253000 Cucsa.253120 Cucsa.253650
Cucsa.253860 Cucsa.254070 Cucsa.254640 Cucsa.255060 Cucsa.255100 Cucsa.255150 Cucsa.255520 Cucsa.255610 Cucsa.255670 Cucsa.255740 Cucsa.256250 Cucsa.256310 Cucsa.257160 Cucsa.258310 Cucsa.258500 Cucsa.258520 Cucsa.258680 Cucsa.259140 Cucsa.259310 Cucsa.260360 Cucsa.260370 Cucsa.260410 Cucsa.261700 Cucsa.261730 Cucsa.266100
Cucsa.267170 Cucsa.271090 Cucsa.271160 Cucsa.272130 Cucsa.273610 Cucsa.274350 Cucsa.275480 Cucsa.276050 Cucsa.277220 Cucsa.277630 Cucsa.277720 Cucsa.280450 Cucsa.280550 Cucsa.282000 Cucsa.283850 Cucsa.284460 Cucsa.284480 Cucsa.285030 Cucsa.285550 Cucsa.285940 Cucsa.286120 Cucsa.286390 Cucsa.288490 Cucsa.288500 Cucsa.288630
Cucsa.288990 Cucsa.291520 Cucsa.291890 Cucsa.302570 Cucsa.303170 Cucsa.303600 Cucsa.303670 Cucsa.305380 Cucsa.307030 Cucsa.307530 Cucsa.307550 Cucsa.308250 Cucsa.309900 Cucsa.310260 Cucsa.310370 Cucsa.310980 Cucsa.311400 Cucsa.311590 Cucsa.312280 Cucsa.312560 Cucsa.313870 Cucsa.317630 Cucsa.319540 Cucsa.319560 Cucsa.319690
Cucsa.320100 Cucsa.320610 Cucsa.320670 Cucsa.320680 Cucsa.321160 Cucsa.321620 Cucsa.322320 Cucsa.322410 Cucsa.322760 Cucsa.326220 Cucsa.332510 Cucsa.332710 Cucsa.334200 Cucsa.334790 Cucsa.337270 Cucsa.338370 Cucsa.339550.1 Cucsa.341770 Cucsa.342020 Cucsa.342360 Cucsa.342440 Cucsa.342510 Cucsa.342840 Cucsa.342940 Cucsa.345740
Cucsa.345940 Cucsa.346510 Cucsa.348840 Cucsa.349000 Cucsa.349490 Cucsa.349560 Cucsa.349570 Cucsa.349800 Cucsa.352340 Cucsa.352510 Cucsa.352520 Cucsa.352540 Cucsa.352990 Cucsa.353080 Cucsa.356020 Cucsa.358700 Cucsa.360850 Cucsa.360870 Cucsa.362270 Cucsa.362670 Cucsa.363520 Cucsa.365540 Cucsa.365550 Cucsa.365650 Cucsa.366390
Cucsa.366740 Cucsa.368480 Cucsa.368580 Cucsa.369200 Cucsa.370450 Cucsa.370600 Cucsa.372150 Cucsa.373230 Cucsa.373360 Cucsa.373420 Cucsa.374160 Cucsa.378530 Cucsa.378690 Cucsa.380630 Cucsa.381920 Cucsa.383150 Cucsa.383220 Cucsa.383470 Cucsa.385030 Cucsa.388380 Cucsa.388560 Cucsa.388570 Cucsa.388620 Cucsa.391790 Cucsa.394200
Cucsa.394250 Cucsa.394340 Cucsa.394350 Cucsa.394510 Cucsa.394880 Cucsa.396060 Cucsa.397400

Regulon: Cucsa.143260 targets
